Protein translocation > mitochondrion > inner mitochondrion membrane TIM22 insertion system > component Tim13
Secale cereale, MapMan bin assignment (PLAZA 5.0)

Identifier: 23.2.4.5
Parent bin: Protein translocation > mitochondrion > inner mitochondrion membrane TIM22 insertion system

Genes assigned to this bin (2):
- GWHGASIY032713
- GWHGASIY032738
